Organism: Populus trichocarpa
Source: MapMan bin assignment (PLAZA 5.0)

Subunit alpha (2):
LOC7453709, LOC7458490

Subunit beta (3):
- LOC7458647 (uncharacterized LOC7458647)
- LOC7479707 (transcription initiation factor IIF subunit beta)
- LOC7493937 (transcription initiation factor IIF subunit beta)

MapMan bin: RNA biosynthesis > RNA polymerase II-dependent transcription > transcription initiation > TFIIf basal transcription factor heterodimer
Identifier: 15.3.3.4
Parent bin: RNA biosynthesis > RNA polymerase II-dependent transcription > transcription initiation
Child terms with annotated genes: RNA biosynthesis > RNA polymerase II-dependent transcription > transcription initiation > TFIIf basal transcription factor heterodimer > subunit alpha (2); RNA biosynthesis > RNA polymerase II-dependent transcription > transcription initiation > TFIIf basal transcription factor heterodimer > subunit beta (3)
